N-acetylneuraminate metabolism in Streptosporangium canum

Class: Amino-sugar metabolism. Proteins placed by automatic annotation (unreviewed entries).

Member: N-acylneuraminate cytidylyltransferase (EC 2.7.7.43). Genes: SAMN05216275_104320 (A0A1I3KE16)
  an N-acylneuraminate + CTP = a CMP-N-acyl-beta-neuraminate + diphosphate [RHEA:11344]
